L-valine degradation in Ralstonia pseudosolanacearum GMI1000

Class: Amino-acid degradation. Proteins placed by automatic annotation (unreviewed entries).

Member: 3-hydroxyisobutyrate dehydrogenase (EC 1.1.1.31). Genes: mmsB (RSp0649, Q8XS32)
  3-hydroxy-2-methylpropanoate + NAD(+) = 2-methyl-3-oxopropanoate + NADH + H(+) [RHEA:17681]
